Pathway: Biosynthesis of unsaturated fatty acids - Jiella pelagia
KEGG pathway jie01040
Organism: Jiella pelagia (Prokaryotes > Bacteria > Alphaproteobacteria > Jiella)
The steps and any description are KEGG's general ones. This genome's genes are matched to them by orthology.
Only part of this genome's gene assignments is listed here.
Class: Metabolism > Lipid metabolism

## Reactions
  Palmitoyl-CoA => Hexadecanoic acid. Palmitoyl-CoA + H2O <=> CoA + Hexadecanoic acid (R01274, EC 3.1.2.2, 3.1.2.20, 3.1.2.-). Catalysed by acyl-CoA thioesterase I: OH818_20910; acyl-CoA thioesterase II: tesB (OH818_15280).
